# Photosynthesis > photophosphorylation > photosystem II > assembly > assembly factor (HCF243)

Organism: Davidia involucrata
Source: MapMan bin assignment (PLAZA 5.0)

Genes assigned to this bin (2):
- Dinv20215
- Dinv14950

Identifier: 1.1.1.3.6
Parent bin: Photosynthesis > photophosphorylation > photosystem II > assembly
